DTDP-L-rhamnose biosynthesis in Zooshikella ganghwensis

Class: Carbohydrate biosynthesis. Proteins placed by automatic annotation (unreviewed entries).

Member: dTDP-4-dehydrorhamnose 3,5-epimerase (EC 5.1.3.13). Genes: rfbC (B9G39_02885, A0A4P9VH90)
  dTDP-4-dehydro-6-deoxy-alpha-D-glucose = dTDP-4-dehydro-beta-L-rhamnose [RHEA:16969]
Member: dTDP-4-dehydrorhamnose reductase (EC 1.1.1.133). Genes: B9G39_04275 (A0A4P9VKD2), rfbD (B9G39_02880, A0A4P9VKX8)
  dTDP-beta-L-rhamnose + NADP(+) = dTDP-4-dehydro-beta-L-rhamnose + NADPH + H(+) [RHEA:21796]
